GMP biosynthesis in Roseinatronobacter monicus

Class: Purine metabolism. Proteins placed by automatic annotation (unreviewed entries).

Sub-pathway: GMP from XMP (L-Gln route)
Step 1 of 1: GMP synthase (glutamine-hydrolyzing) (EC 6.3.5.2). Genes: guaA (BD293_1539, A0A543KD14)
  XMP + L-glutamine + ATP + H2O = GMP + L-glutamate + AMP + diphosphate + 2 H(+) [RHEA:11680]
